Lipopolysaccharide biosynthesis in Acinetobacter puyangensis

Class: Bacterial outer membrane biogenesis. Proteins placed by automatic annotation (unreviewed entries).

Member: 3-deoxy-8-phosphooctulonate synthase (EC 2.5.1.55). Genes: kdsA (SAMN05421731_102207, A0A240E769)
  D-arabinose 5-phosphate + phosphoenolpyruvate + H2O = 3-deoxy-alpha-D-manno-2-octulosonate-8-phosphate + phosphate [RHEA:14053]
Member: Kdo2-lipid IVA acyltransferase (EC 2.3.1.241). Genes: lpxL (SAMN05421731_101245, A0A240E5Q8)
  an alpha-Kdo-(2->4)-alpha-Kdo-(2->6)-lipid IVA + a fatty acyl-[ACP] = an alpha-Kdo-(2->4)-alpha-Kdo-(2->6)-(acyl)-lipid IVA + holo-[ACP] [RHEA:69396]
